Pathway: Two-component system - Edwardsiella piscicida EIB202
KEGG pathway etr02020
Organism: Edwardsiella piscicida EIB202 (Prokaryotes > Bacteria > Enterobacteria > Edwardsiella)
Derived from the reference map by orthology, which does not show that the pathway is active here.
Class: Environmental Information Processing > Signal transduction

## Interactions and regulation (reference wiring, genes placed by orthology)
- Key: -> activation, -| inhibition, => induced expression, =| repressed expression, --- binding, -+- dissociation, ..> indirect effect, -/- lost interaction, ... state change.
- Orthophosphate is linked to phoR (relation type not given)
- phoR -> phoB (phosphorylation)
- phoB => phoA
- Magnesium cation is linked to phoQ (relation type not given)
- phoQ -> ETAE_2059 [phoP] (phosphorylation)
- ETAE_2059 [phoP] => ETAE_1639 [pagC]/ETAE_2675 [pagC]; ETAE_1358 [phoN]
- Polymyxin B is linked to phoQ (relation type not given)
- Potassium cation is linked to envZ (relation type not given)
- envZ -> ompR (phosphorylation)
- ompR => ompF2/ETAE_3470 [ompF]
- rstB -> rstA (phosphorylation)
- ETAE_3454 [cpxA] -> ETAE_3453 [cpxR] (phosphorylation)
- ETAE_3453 [cpxR] => ETAE_2771 [degP]; ETAE_0429 [mzrA]
- ETAE_0429 [mzrA] -> envZ
- Fe3+ is linked to basS (relation type not given)
- basS -> basR (phosphorylation)
- basR => ETAE_1291 [arnB]
- Copper is linked to cusS (relation type not given)
- cusS -> ylcA (phosphorylation)
- ylcA => silC; ETAE_1665 [cusF]; silA
- baeS -> ETAE_1067 [baeR] (phosphorylation)
- ETAE_1067 [baeR] => acrD
- ETAE_1067 [baeR] =| mdtA; mdtB; ETAE_1069 [mdtC]
- L-Noradrenaline/L-Adrenaline -> qseC
- qseC -> ygiX (phosphorylation)
- ygiX => ETAE_2128 [fliC]/ETAE_2130 [fliC]; fliA; motA; flhD; flhC
- Potassium cation -> kdpD
- kdpD -> ETAE_2604 [kdpE] (phosphorylation)
- ETAE_2604 [kdpE] => kdpA; kdpB; kdpC
- L-Noradrenaline/L-Adrenaline is linked to qseC (relation type not given)

## Genes
- phoR (ETAE_1081): phosphate regulon sensor protein [K07636; EC 2.7.13.3]
- phoB (ETAE_1080): phosphate regulon transcriptional regulatory protein [K07657]
- phoA (ETAE_2887): alkaline phosphatase [K01077; EC 3.1.3.1]
- pstS (ETAE_3538): ABC-type phosphate transport system, periplasmic component [K02040]
- phoQ (ETAE_2060): sensor protein [K07637; EC 2.7.13.3]
- ETAE_2059: two-component transcriptional regulator, winged helix family [K07660]
- ETAE_1639: putative virulence-related membrane protein [K07804]
- ETAE_2675: virulence-related outer membrane protein [K07804]
- ETAE_1358: periplasmic phosphatase, apyrase, ATP diphosphohydrolase [K09474; EC 3.1.3.2]
- envZ (ETAE_3278): osmolarity sensor protein [K07638; EC 2.7.13.3]
- ompR (ETAE_3279): osmolarity response regulator [K07659]
- ompF2 (ETAE_1239): putative outer membrane porin F protein [K09476]
- ETAE_3470: porin Gram-negative type [K09476]
- ETAE_3454: two-component sensor protein [K07640; EC 2.7.13.3]
- ETAE_3453: response regulators consisting of a CheY-like receiver domain and a winged-helix DNA-binding domain [K07662]
- ETAE_0429: hypothetical protein [K25864]
- rstB (ETAE_1755): sensor protein [K07639; EC 2.7.13.3]
- rstA (ETAE_1754): DNA-binding response regulator in two-component regulatory system with RstB [K07661]
- ETAE_2771: serine endoprotease [K04771; EC 3.4.21.107]
- creB (ETAE_0672): DNA-binding response regulator CreB [K07663]
- baeS (ETAE_1068): integral membrane sensor signal transduction histidine kinase [K07642; EC 2.7.13.3]
- ETAE_1067: two-component transcriptional regulator, winged helix family [K07664]
- mdtA (ETAE_1071): efflux transporter, RND family, MFP subunit [K07799]
- mdtB (ETAE_1070): hypothetical protein [K07788]
- ETAE_1069: acriflavin resistance protein [K07789]
- acrD (ETAE_1109): aminoglycoside/multidrug efflux system [K18324]
- basS (ETAE_0393): sensor protein BasS/PmrB [K07643; EC 2.7.13.3]
- basR (ETAE_0394): DNA-binding response regulator in two-component regulatory system with BasS [K07771]
- ETAE_1291: UDP-4-amino-4-deoxy-L-arabinose--oxoglutarate aminotransferase [K07806; EC 2.6.1.87]
- cusS (ETAE_1662): sensor kinase CusS [K07644; EC 2.7.13.3]
- ylcA (ETAE_1663): DNA-binding response regulator in two-component regulatory system with CusS [K07665]
- silC (ETAE_1664): copper/silver efflux system outer membrane protein CusC [K07796]
- ETAE_1665: periplasmic copper-binding protein [K07810]
- silA (ETAE_1668): putative cation efflux system protein (silver resistance) [K07787]
- qseC (ETAE_0447): sensor protein QseC [K07645; EC 2.7.13.3]
- ygiX (ETAE_0448): DNA-binding response regulator in two-component regulatory system with QseC [K07666]
- flhD (ETAE_1336): transcriptional activator [K02403]
- flhC (ETAE_1337): transcriptional activator [K02402]
- ETAE_2128: flagellin domain protein [K02406]
- ETAE_2130: putative flagellin associated protein [K02406]
- fliA (ETAE_2126): flagellar biosynthesis sigma factor [K02405]
- motA (ETAE_1338): flagellar motor protein [K02556]
- kdpD (ETAE_2603): sensor protein [K07646; EC 2.7.13.3]
- ETAE_2604: two-component transcriptional regulator, winged helix family [K07667]
- kdpA (ETAE_2600): potassium-transporting ATPase subunit [K01546]
- kdpB (ETAE_2601): potassium-transporting ATPase subunit [K01547; EC 7.2.2.6]
- kdpC (ETAE_2602): potassium-transporting ATPase subunit [K01548]
